Pathway: Tyrosine metabolism - Ferroplasma acidarmanus
KEGG pathway fac00350
Organism: Ferroplasma acidarmanus (Prokaryotes > Archaea > Thermoplasmatota > Ferroplasma)
The steps and any description are KEGG's general ones. This genome's genes are matched to them by orthology.
Class: Metabolism > Amino acid metabolism

## Reactions
* L-Tyrosine <=> 3-(4-Hydroxyphenyl)pyruvate. L-Tyrosine + 2-Oxoglutarate <=> 3-(4-Hydroxyphenyl)pyruvate + L-Glutamate (R00734, EC 2.6.1.1, 2.6.1.9). Catalysed by aspartate aminotransferase: FACI_IFERC01G0183; histidinol-phosphate aminotransferase: FACI_IFERC01G0469.
* 3-(4-Hydroxyphenyl)pyruvate => Homogentisate. 3-(4-Hydroxyphenyl)pyruvate + Oxygen <=> Homogentisate + CO2 (R02521, EC 1.13.11.27). Catalysed by 4-hydroxyphenylpyruvate dioxygenase: FACI_IFERC01G0147.
* Homogentisate => 4-Maleylacetoacetate. Homogentisate + Oxygen <=> 4-Maleylacetoacetate (R02519, EC 1.13.11.5). Catalysed by homogentisate 1,2-dioxygenase: FACI_IFERC01G0145.
* Succinate semialdehyde => Succinate. Succinate semialdehyde + NAD+ + H2O <=> Succinate + NADH + H+ (R00713, EC 1.2.1.16). Catalysed by succinate-semialdehyde dehydrogenase / glutarate-semialdehyde dehydrogenase: FACI_IFERC01G0493.
* Succinate semialdehyde => Succinate. Succinate semialdehyde + NADP+ + H2O <=> Succinate + NADPH + H+ (R00714, EC 1.2.1.16, 1.2.1.79). Catalysed by succinate-semialdehyde dehydrogenase / glutarate-semialdehyde dehydrogenase: FACI_IFERC01G0493.
